Chromatin organisation > nucleosome remodeling > ISWI chromatin remodeling complexes > ISWI-CDM complex
Musa acuminata, MapMan bin assignment (PLAZA 5.0)

Identifier: 12.4.2.2
Parent bin: Chromatin organisation > nucleosome remodeling > ISWI chromatin remodeling complexes
Child terms with annotated genes: Chromatin organisation > nucleosome remodeling > ISWI chromatin remodeling complexes > ISWI-CDM complex > component DDP (2); Chromatin organisation > nucleosome remodeling > ISWI chromatin remodeling complexes > ISWI-CDM complex > component MSI3 (2)

Chromatin organisation > nucleosome remodeling > ISWI chromatin remodeling complexes > ISWI-CDM complex > component DDP (2):
Ma03_g19760, Ma08_g09520

Chromatin organisation > nucleosome remodeling > ISWI chromatin remodeling complexes > ISWI-CDM complex > component MSI3 (2):
Ma08_g34280, Ma01_g19710
